Glutathione biosynthesis in Oxalobacter formigenes OXCC13

Class: Sulfur metabolism. Proteins placed by automatic annotation (unreviewed entries).

Sub-pathway: glutathione from L-cysteine and L-glutamate
Step 2 of 2: glutathione synthase (EC 6.3.2.3). Genes: gshB (OFBG_01697, C3XBU3)
  gamma-L-glutamyl-L-cysteine + glycine + ATP = glutathione + ADP + phosphate + H(+) [RHEA:13557]
